LOC104120930 targets
Nicotiana tomentosiformis, PlantRegMap

Genes with the motif in their promoter (1031):
LOC104084438, LOC104084472, LOC104084521, LOC104084534, LOC104084617, LOC104084669, LOC104084674, LOC104084783, LOC104084798, LOC104084833, LOC104084854, LOC104084894, LOC104084903, LOC104084904, LOC104084905, LOC104084908, LOC104084951, LOC104085008, LOC104085010, LOC104085043, LOC104085049, LOC104085089, LOC104085101, LOC104085102, LOC104085104,
LOC104085123, LOC104085183, LOC104085184, LOC104085214, LOC104085263, LOC104085358, LOC104085372, LOC104085435, LOC104085437, LOC104085439, LOC104085457, LOC104085459, LOC104085535, LOC104085630, LOC104085678, LOC104085711, LOC104085713, LOC104085786, LOC104085812, LOC104085865, LOC104085874, LOC104085969, LOC104085970, LOC104086026, LOC104086061,
LOC104086085, LOC104086114, LOC104086119, LOC104086179, LOC104086195, LOC104086283, LOC104086324, LOC104086416, LOC104086429, LOC104086438, LOC104086445, LOC104086452, LOC104086455, LOC104086471, LOC104086485, LOC104086498, LOC104086556, LOC104086622, LOC104086623, LOC104086632, LOC104086683, LOC104086697, LOC104086718, LOC104086748, LOC104086749,
LOC104086857, LOC104086873, LOC104086947, LOC104087067, LOC104087104, LOC104087111, LOC104087151, LOC104087303, LOC104087332, LOC104087335, LOC104087433, LOC104087591, LOC104087686, LOC104087713, LOC104087737, LOC104087781, LOC104087784, LOC104087807, LOC104087837, LOC104087838, LOC104087868, LOC104087912, LOC104087943, LOC104088004, LOC104088032,
LOC104088055, LOC104088069, LOC104088113, LOC104088139, LOC104088152, LOC104088247, LOC104088254, LOC104088290, LOC104088346, LOC104088378, LOC104088402, LOC104088426, LOC104088568, LOC104088572, LOC104088598, LOC104088622, LOC104088754, LOC104088794, LOC104088900, LOC104088927, LOC104088979, LOC104089020, LOC104089023, LOC104089082, LOC104089123,
LOC104089154, LOC104089188, LOC104089199, LOC104089232, LOC104089233, LOC104089355, LOC104089370, LOC104089457, LOC104089462, LOC104089492, LOC104089531, LOC104089564, LOC104089566, LOC104089577, LOC104089580, LOC104089611, LOC104089621, LOC104089645, LOC104089654, LOC104089732, LOC104089755, LOC104089757, LOC104089760, LOC104089794, LOC104089824,
LOC104089863, LOC104089881, LOC104089959, LOC104089962, LOC104090051, LOC104090110, LOC104090174, LOC104090187, LOC104090196, LOC104090228, LOC104090253, LOC104090286, LOC104090304, LOC104090361, LOC104090426, LOC104090439, LOC104090475, LOC104090489, LOC104090506, LOC104090529, LOC104090677, LOC104090747, LOC104090846, LOC104090968, LOC104090973,
LOC104091086, LOC104091108, LOC104091181, LOC104091307, LOC104091348, LOC104091374, LOC104091410, LOC104091424, LOC104091425, LOC104091435, LOC104091443, LOC104091450, LOC104091453, LOC104091482, LOC104091517, LOC104091520, LOC104091533, LOC104091555, LOC104091603, LOC104091613, LOC104091679, LOC104091703, LOC104091709, LOC104091710, LOC104091990,
LOC104092025, LOC104092126, LOC104092157, LOC104092187, LOC104092195, LOC104092212, LOC104092222, LOC104092259, LOC104092302, LOC104092310, LOC104092422, LOC104092423, LOC104092566, LOC104092574, LOC104092594, LOC104092651, LOC104092675, LOC104092690, LOC104092758, LOC104092802, LOC104092962, LOC104093017, LOC104093041, LOC104093057, LOC104093065,
LOC104093183, LOC104093206, LOC104093240, LOC104093246, LOC104093341, LOC104093375, LOC104093376, LOC104093396, LOC104093428, LOC104093439, LOC104093447, LOC104093465, LOC104093608, LOC104093682, LOC104093683, LOC104093721, LOC104093775, LOC104093799, LOC104093826, LOC104093833, LOC104093857, LOC104093904, LOC104093905, LOC104093906, LOC104093935,
LOC104093940, LOC104093962, LOC104093985, LOC104094017, LOC104094030, LOC104094079, LOC104094108, LOC104094113, LOC104094132, LOC104094137, LOC104094157, LOC104094182, LOC104094191, LOC104094260, LOC104094323, LOC104094330, LOC104094379, LOC104094387, LOC104094477, LOC104094520, LOC104094572, LOC104094573, LOC104094652, LOC104094719, LOC104094727,
LOC104094775, LOC104094831, LOC104094860, LOC104094898, LOC104094900, LOC104095024, LOC104095069, LOC104095072, LOC104095088, LOC104095134, LOC104095232, LOC104095241, LOC104095246, LOC104095257, LOC104095303, LOC104095322, LOC104095351, LOC104095412, LOC104095440, LOC104095456, LOC104095514, LOC104095548, LOC104095630, LOC104095631, LOC104095636,
LOC104095663, LOC104095685, LOC104095702, LOC104095751, LOC104095791, LOC104095801, LOC104095811, LOC104095842, LOC104095881, LOC104095930, LOC104095949, LOC104095950, LOC104095952, LOC104095953, LOC104095968, LOC104095973, LOC104095983, LOC104095997, LOC104096028, LOC104096039, LOC104096053, LOC104096073, LOC104096086, LOC104096153, LOC104096167,
LOC104096185, LOC104096241, LOC104096278, LOC104096286, LOC104096321, LOC104096359, LOC104096418, LOC104096464, LOC104096501, LOC104096536, LOC104096541, LOC104096626, LOC104096646, LOC104096648, LOC104096649, LOC104096752, LOC104096866, LOC104096921, LOC104097011, LOC104097039, LOC104097044, LOC104097086, LOC104097140, LOC104097146, LOC104097150,
LOC104097155, LOC104097175, LOC104097221, LOC104097226, LOC104097234, LOC104097306, LOC104097352, LOC104097355, LOC104097412, LOC104097471, LOC104097503, LOC104097540, LOC104097589, LOC104097633, LOC104097640, LOC104097655, LOC104097669, LOC104097673, LOC104097736, LOC104097752, LOC104097844, LOC104097868, LOC104097887, LOC104097914, LOC104097929,
LOC104097992, LOC104098028, LOC104098054, LOC104098140, LOC104098164, LOC104098189, LOC104098214, LOC104098240, LOC104098273, LOC104098275, LOC104098314, LOC104098345, LOC104098418, LOC104098454, LOC104098458, LOC104098486, LOC104098538, LOC104098575, LOC104098601, LOC104098635, LOC104098655, LOC104098709, LOC104098721, LOC104098834, LOC104098837,
LOC104098849, LOC104098903, LOC104098930, LOC104098944, LOC104098961, LOC104099034, LOC104099100, LOC104099150, LOC104099160, LOC104099193, LOC104099323, LOC104099369, LOC104099371, LOC104099472, LOC104099496, LOC104099535, LOC104099551, LOC104099580, LOC104099594, LOC104099661, LOC104099675, LOC104099699, LOC104099745, LOC104099784, LOC104099809,
LOC104099831, LOC104099838, LOC104099839, LOC104099874, LOC104099895, LOC104099985, LOC104100148, LOC104100155, LOC104100225, LOC104100238, LOC104100247, LOC104100411, LOC104100449, LOC104100453, LOC104100474, LOC104100538, LOC104100549, LOC104100572, LOC104100585, LOC104100590, LOC104100684, LOC104100776, LOC104100861, LOC104100923, LOC104100957,
LOC104100982, LOC104100993, LOC104101005, LOC104101077, LOC104101107, LOC104101136, LOC104101147, LOC104101204, LOC104101242, LOC104101255, LOC104101290, LOC104101322, LOC104101331, LOC104101351, LOC104101386, LOC104101396, LOC104101481, LOC104101583, LOC104101607, LOC104101623, LOC104101641, LOC104101671, LOC104101702, LOC104101754, LOC104101765,
LOC104101798, LOC104101800, LOC104101801, LOC104101802, LOC104101835, LOC104101858, LOC104101933, LOC104101979, LOC104101985, LOC104102000, LOC104102031, LOC104102113, LOC104102118, LOC104102125, LOC104102133, LOC104102142, LOC104102210, LOC104102268, LOC104102277, LOC104102285, LOC104102353, LOC104102413, LOC104102473, LOC104102542, LOC104102549,
LOC104102592, LOC104102593, LOC104102655, LOC104102674, LOC104102713, LOC104102714, LOC104102718, LOC104102736, LOC104102753, LOC104102755, LOC104102761, LOC104102789, LOC104102796, LOC104102818, LOC104102827, LOC104102847, LOC104102894, LOC104103020, LOC104103031, LOC104103052, LOC104103067, LOC104103071, LOC104103146, LOC104103198, LOC104103216,
LOC104103375, LOC104103387, LOC104103432, LOC104103434, LOC104103496, LOC104103501, LOC104103504, LOC104103570, LOC104103588, LOC104103619, LOC104103657, LOC104103746, LOC104103824, LOC104103846, LOC104103855, LOC104103858, LOC104103865, LOC104103876, LOC104103889, LOC104103916, LOC104103919, LOC104103927, LOC104103933, LOC104103936, LOC104103961,
LOC104104033, LOC104104082, LOC104104087, LOC104104088, LOC104104124, LOC104104132, LOC104104165, LOC104104184, LOC104104201, LOC104104203, LOC104104213, LOC104104302, LOC104104323, LOC104104413, LOC104104415, LOC104104471, LOC104104494, LOC104104561, LOC104104580, LOC104104661, LOC104104822, LOC104104849, LOC104104876, LOC104104882, LOC104104895,
LOC104104913, LOC104104954, LOC104105027, LOC104105073, LOC104105131, LOC104105210, LOC104105232, LOC104105288, LOC104105330, LOC104105352, LOC104105354, LOC104105479, LOC104105535, LOC104105565, LOC104105572, LOC104105616, LOC104105692, LOC104105709, LOC104105754, LOC104105766, LOC104105778, LOC104105855, LOC104105889, LOC104106034, LOC104106067,
LOC104106090, LOC104106161, LOC104106247, LOC104106275, LOC104106287, LOC104106292, LOC104106394, LOC104106442, LOC104106529, LOC104106580, LOC104106601, LOC104106622, LOC104106637, LOC104106669, LOC104106692, LOC104106723, LOC104106749, LOC104106751, LOC104106789, LOC104106846, LOC104106859, LOC104106956, LOC104106991, LOC104106992, LOC104107006,
LOC104107008, LOC104107065, LOC104107085, LOC104107122, LOC104107127, LOC104107177, LOC104107204, LOC104107225, LOC104107283, LOC104107360, LOC104107382, LOC104107449, LOC104107469, LOC104107472, LOC104107541, LOC104107582, LOC104107612, LOC104107621, LOC104107709, LOC104107748, LOC104107752, LOC104107766, LOC104107861, LOC104107910, LOC104107917,
LOC104107985, LOC104107997, LOC104108141, LOC104108148, LOC104108157, LOC104108186, LOC104108256, LOC104108290, LOC104108309, LOC104108340, LOC104108362, LOC104108396, LOC104108427, LOC104108446, LOC104108454, LOC104108483, LOC104108507, LOC104108525, LOC104108563, LOC104108584, LOC104108595, LOC104108636, LOC104108756, LOC104108779, LOC104108850,
LOC104108889, LOC104108906, LOC104108919, LOC104108954, LOC104108990, LOC104109055, LOC104109058, LOC104109084, LOC104109101, LOC104109174, LOC104109212, LOC104109213, LOC104109224, LOC104109318, LOC104109359, LOC104109376, LOC104109405, LOC104109430, LOC104109455, LOC104109537, LOC104109559, LOC104109604, LOC104109626, LOC104109758, LOC104109774,
LOC104109836, LOC104109845, LOC104109853, LOC104109928, LOC104109997, LOC104110005, LOC104110024, LOC104110072, LOC104110096, LOC104110146, LOC104110181, LOC104110207, LOC104110223, LOC104110231, LOC104110323, LOC104110374, LOC104110400, LOC104110405, LOC104110434, LOC104110450, LOC104110486, LOC104110496, LOC104110537, LOC104110569, LOC104110657,
LOC104110679, LOC104110697, LOC104110725, LOC104110789, LOC104110803, LOC104110824, LOC104110837, LOC104110861, LOC104110924, LOC104110937, LOC104111027, LOC104111032, LOC104111167, LOC104111197, LOC104111248, LOC104111310, LOC104111312, LOC104111372, LOC104111402, LOC104111435, LOC104111475, LOC104111517, LOC104111531, LOC104111549, LOC104111606,
LOC104111622, LOC104111710, LOC104111721, LOC104111751, LOC104111771, LOC104111782, LOC104112032, LOC104112054, LOC104112107, LOC104112114, LOC104112159, LOC104112186, LOC104112192, LOC104112286, LOC104112328, LOC104112370, LOC104112462, LOC104112516, LOC104112609, LOC104112720, LOC104112769, LOC104112821, LOC104112832, LOC104112854, LOC104112861,
LOC104112894, LOC104112939, LOC104112944, LOC104112985, LOC104113019, LOC104113028, LOC104113033, LOC104113047, LOC104113055, LOC104113088, LOC104113305, LOC104113388, LOC104113434, LOC104113497, LOC104113507, LOC104113551, LOC104113577, LOC104113610, LOC104113621, LOC104113710, LOC104113718, LOC104113837, LOC104113873, LOC104113978, LOC104113995,
LOC104114002, LOC104114017, LOC104114024, LOC104114155, LOC104114166, LOC104114218, LOC104114286, LOC104114302, LOC104114314, LOC104114334, LOC104114420, LOC104114427, LOC104114470, LOC104114550, LOC104114551, LOC104114561, LOC104114586, LOC104114638, LOC104114649, LOC104114669, LOC104114674, LOC104114692, LOC104114708, LOC104114731, LOC104114763,
LOC104114768, LOC104114815, LOC104114869, LOC104114968, LOC104114982, LOC104115031, LOC104115052, LOC104115070, LOC104115113, LOC104115127, LOC104115134, LOC104115171, LOC104115182, LOC104115200, LOC104115252, LOC104115366, LOC104115380, LOC104115386, LOC104115482, LOC104115576, LOC104115586, LOC104115610, LOC104115613, LOC104115617, LOC104115629,
LOC104115635, LOC104115658, LOC104115706, LOC104115740, LOC104115744, LOC104115752, LOC104115764, LOC104115774, LOC104115778, LOC104115807, LOC104115829, LOC104115843, LOC104115868, LOC104115871, LOC104115884, LOC104115901, LOC104115903, LOC104115951, LOC104115952, LOC104115972, LOC104116016, LOC104116036, LOC104116051, LOC104116054, LOC104116110,
LOC104116111, LOC104116151, LOC104116168, LOC104116220, LOC104116272, LOC104116279, LOC104116323, LOC104116362, LOC104116411, LOC104116421, LOC104116441, LOC104116467, LOC104116476, LOC104116571, LOC104116585, LOC104116693, LOC104116737, LOC104116764, LOC104116881, LOC104116887, LOC104116911, LOC104116925, LOC104116956, LOC104116965, LOC104117016,
LOC104117020, LOC104117039, LOC104117096, LOC104117118, LOC104117121, LOC104117159, LOC104117187, LOC104117241, LOC104117258, LOC104117341, LOC104117352, LOC104117355, LOC104117375, LOC104117400, LOC104117423, LOC104117432, LOC104117449, LOC104117470, LOC104117549, LOC104117636, LOC104117722, LOC104117725, LOC104117747, LOC104117749, LOC104117767,
LOC104117799, LOC104117810, LOC104117819, LOC104117843, LOC104117844, LOC104117851, LOC104117947, LOC104118011, LOC104118014, LOC104118059, LOC104118152, LOC104118165, LOC104118214, LOC104118266, LOC104118268, LOC104118273, LOC104118274, LOC104118307, LOC104118340, LOC104118492, LOC104118506, LOC104118543, LOC104118572, LOC104118575, LOC104118585,
LOC104118629, LOC104118653, LOC104118700, LOC104118735, LOC104118749, LOC104118794, LOC104118799, LOC104118967, LOC104118987, LOC104119000, LOC104119037, LOC104119083, LOC104119094, LOC104119099, LOC104119109, LOC104119110, LOC104119172, LOC104119238, LOC104119260, LOC104119316, LOC104119343, LOC104119483, LOC104119529, LOC104119530, LOC104119533,
LOC104119540, LOC104119582, LOC104119731, LOC104119812, LOC104119959, LOC104120016, LOC104120071, LOC104120080, LOC104120137, LOC104120142, LOC104120181, LOC104120221, LOC104120223, LOC104120250, LOC104120251, LOC104120281, LOC104120297, LOC104120365, LOC104120386, LOC104120403, LOC104120456, LOC104120512, LOC104120529, LOC104120544, LOC104120560,
LOC104120632, LOC104120644, LOC104120793, LOC104120798, LOC104120821, LOC104120958, LOC104120968, LOC104120980, LOC104121039, LOC104121073, LOC104121090, LOC104121181, LOC104121333, LOC104121511, LOC104121544, LOC104121594, LOC104121616, LOC104121622, LOC104121639, LOC104121706, TRNAA-AGC, TRNAA-CGC, TRNAC-GCA, TRNAK-CUU, TRNAK-UUU,
TRNAP-AGG, TRNAQ-UUG, TRNAR-CCU, TRNAS-AGA, TRNAS-GCU, TRNAY-AUA
